# Phytohormone action > salicylic acid > perception and signal transduction > receptor protein (NPR1)

Organism: Panicum hallii
Source: MapMan bin assignment (PLAZA 5.0)

Genes assigned to this bin (1):
- Pahal.5G508000

Identifier: 11.8.2.2
Parent bin: Phytohormone action > salicylic acid > perception and signal transduction
